Tricarboxylic acid cycle in Bradyrhizobium sacchari

Class: Carbohydrate metabolism. Proteins placed by automatic annotation (unreviewed entries).

Sub-pathway: succinate from succinyl-CoA (ligase route)
Step 1 of 1: succinate--CoA ligase (ADP-forming) (EC 6.2.1.5); succinate--CoA ligase (GDP-forming) (EC 6.2.1.4). Genes: sucD (FBZ95_1021101, A0A560KF49)
  succinate + ATP + CoA = succinyl-CoA + ADP + phosphate [RHEA:17661]
  GTP + succinate + CoA = succinyl-CoA + GDP + phosphate [RHEA:22120]
Step 1 of 1: succinate--CoA ligase (ADP-forming) (EC 6.2.1.5); succinate--CoA ligase (GDP-forming) (EC 6.2.1.4); malate--CoA ligase (EC 6.2.1.9). Genes: sucC (FBZ95_1021099, A0A560KME2)
  succinate + ATP + CoA = succinyl-CoA + ADP + phosphate [RHEA:17661]
  GTP + succinate + CoA = succinyl-CoA + GDP + phosphate [RHEA:22120]
  (S)-malate + ATP + CoA = (S)-malyl-CoA + ADP + phosphate [RHEA:26193]

Sub-pathway: fumarate from succinate (eukaryal route)
Step 1 of 1: succinate dehydrogenase (EC 1.3.5.1). Genes: FBZ95_1021035 (A0A560J2J5), FBZ95_1021034 (A0A560KF11)
  a quinone + succinate = fumarate + a quinol [RHEA:40523]

Sub-pathway: (S)-malate from fumarate
Step 1 of 1: fumarate hydratase (EC 4.2.1.2). Genes: fumC (FBZ95_105192, A0A560JS29), fumC (FBZ95_105599, A0A560JTL1)
  (S)-malate = fumarate + H2O [RHEA:12460]

Sub-pathway: oxaloacetate from (S)-malate (quinone route)
Step 1 of 1: malate dehydrogenase (quinone) (EC 1.1.5.4). Genes: mqo (FBZ95_105195, A0A560JWK9)
  (S)-malate + a quinone = a quinol + oxaloacetate [RHEA:46012]

Sub-pathway: isocitrate from oxaloacetate
Step 1 of 2: citrate synthase (unknown stereospecificity) (EC 2.3.3.16); citrate (Si)-synthase (EC 2.3.3.1). Genes: FBZ95_11087 (A0A560JDB6), FBZ95_103931 (A0A560K7W7)
  oxaloacetate + acetyl-CoA + H2O = citrate + CoA + H(+) [RHEA:16845]
Step 2 of 2: aconitate hydratase (EC 4.2.1.3); 2-methylisocitrate dehydratase (EC 4.2.1.99). Genes: FBZ95_1021087 (A0A560KEW1)
  citrate = D-threo-isocitrate [RHEA:10336]
  (2S,3R)-3-hydroxybutane-1,2,3-tricarboxylate = 2-methyl-cis-aconitate + H2O [RHEA:17941]

Not placed at a step:
Other members. Genes: FBZ95_11088 (A0A560JCP7), FBZ95_1021036 (A0A560KER3)
